# protein > synthesis > initiation;protein > synthesis > ribosome biogenesis > pre-rRNA processing and modifications > DExD-box helicases;protein > synthesis > ribosome biogenesis

Organism: Chlamydomonas reinhardtii
Source: MapMan bin assignment (MapMan 3, JGI v5.5)

protein > synthesis > initiation;protein > synthesis > ribosome biogenesis > pre-rRNA processing and modifications > DExD-box helicases;protein > synthesis > ribosome biogenesis > assembly factors (2):
CHLRE_12g513701v5 CHLRE_06g282600v5

Parent bin: protein > synthesis > initiation;protein > synthesis > ribosome biogenesis > pre-rRNA processing and modifications > DExD-box helicases;protein > synthesis
Child terms with annotated genes: protein > synthesis > initiation;protein > synthesis > ribosome biogenesis > pre-rRNA processing and modifications > DExD-box helicases;protein > synthesis > ribosome biogenesis > assembly factors (2)
